Organism: Asaccharospora irregularis DSM 2635. Proteins placed by automatic annotation (unreviewed entries).

Member: GTP 3',8-cyclase (EC 4.1.99.22). Genes: SAMN04488530_11423 (A0A1M5PFW1)
  GTP + AH2 + S-adenosyl-L-methionine = (8S)-3',8-cyclo-7,8-dihydroguanosine 5'-triphosphate + 5'-deoxyadenosine + L-methionine + A + H(+) [RHEA:49576]

Pathway: molybdopterin biosynthesis (cofactor biosynthesis) in Asaccharospora irregularis DSM 2635.
